A KEGG organism pathway
Organism: Borreliella mayonii (Prokaryotes > Bacteria > Spirochaetota > Borreliella)
Derived from the reference map by orthology, which does not show that the pathway is active here.

Genes:
* A7X70_02790: molecular chaperone HtpG [K04079]
* A7X70_01055: tRNA-Met [K14230]
* A7X70_03085: tRNA-Met [K14230]
* A7X70_03115: tRNA-Met [K14230]
* A7X70_02590: molecular chaperone DnaK [K04043]
* A7X70_03270: chaperonin GroL [K04077; EC 5.6.1.7]

Name of this pathway: Integrated stress response (ISR) signaling pathway - Borreliella mayonii
KEGG pathway bmay04156
Class: Cellular Processes > Cell growth and death
